O-Antigen repeat unit biosynthesis - Bombiscardovia nodaiensis
KEGG pathway bnk00542
Organism: Bombiscardovia nodaiensis (Prokaryotes > Bacteria > Actinomycetota > Bombiscardovia)
Derived from the reference map by orthology, which does not show that the pathway is active here.
Only part of this genome's gene assignments is listed here.
Class: Metabolism > Glycan biosynthesis and metabolism

Genes:
* rfe (KIM372_05450): undecaprenyl-phosphate alpha-N-acetylglucosaminyl 1-phosphate transferase [K02851; EC 2.7.8.33, 2.7.8.35]
